Clusters of the STRING functional association network
Organism: Sclerotinia sclerotiorum 1980 UF-70

RNA helicase, DEAD-box type, Q motif, and CBF/Mak21 family: mak5, dbp9, dbp10, SS1G_09035, drs1, SS1G_14385
Mixed, incl. Zinc finger C2H2-type, and rRNA (uridine-N3-)-methyltransferase activity: SS1G_00824, SS1G_01109, SS1G_01198, SS1G_01684, SS1G_02860, SS1G_03625, SS1G_04172, SS1G_04297, SS1G_04670, SS1G_05186, SS1G_05250, SS1G_05306, SS1G_06370, SS1G_06968, SS1G_06985, SS1G_07308, SS1G_07506, SS1G_07697, SS1G_07699, SS1G_07870, SS1G_08556, SS1G_08750, SS1G_08802, SS1G_09666, SS1G_09765, SS1G_10258, SS1G_10646, SS1G_10725, SS1G_10755, SS1G_11350, SS1G_11663, SS1G_11665, SS1G_12091, SS1G_11911, SS1G_12609, SS1G_12711, SS1G_13080, SS1G_13147, SS1G_13404, SS1G_13834, SS1G_13837
Mixed, incl. Zinc finger C2H2 superfamily, and Transcription factor TFIIIC complex: SS1G_00824, SS1G_01109, SS1G_01198, SS1G_01684, SS1G_02860, SS1G_03625, SS1G_04172, SS1G_04297, SS1G_04670, SS1G_05186, SS1G_05250, SS1G_05306, SS1G_06370, SS1G_06968, SS1G_06985, SS1G_07308, SS1G_07506, SS1G_07697, SS1G_07699, SS1G_07870, SS1G_08556, SS1G_08750, SS1G_08802, SS1G_09666, SS1G_09765, SS1G_10258, SS1G_10646, SS1G_10725, SS1G_10755, SS1G_11350, SS1G_11663, SS1G_12091, SS1G_11911, SS1G_13147, SS1G_13834, SS1G_13837
Mixed, incl. Zinc finger C2H2 superfamily, and Transcription factor TFIIIC complex: SS1G_00824, SS1G_01109, SS1G_01198, SS1G_01684, SS1G_04172, SS1G_04670, SS1G_05250, SS1G_05306, SS1G_06370, SS1G_06968, SS1G_06985, SS1G_07308, SS1G_07697, SS1G_07699, SS1G_07870, SS1G_08556, SS1G_08750, SS1G_08802, SS1G_09666, SS1G_09765, SS1G_10258, SS1G_10646, SS1G_10725, SS1G_10755, SS1G_11350, SS1G_11663, SS1G_12091, SS1G_11911, SS1G_13147, SS1G_13834, SS1G_13837
Mixed, incl. Zinc finger C2H2 superfamily, and Transcription factor TFIIIC complex: SS1G_00824, SS1G_01109, SS1G_01198, SS1G_01684, SS1G_04172, SS1G_04670, SS1G_05250, SS1G_05306, SS1G_06370, SS1G_06968, SS1G_06985, SS1G_07308, SS1G_07697, SS1G_07699, SS1G_07870, SS1G_08750, SS1G_08802, SS1G_09666, SS1G_09765, SS1G_10258, SS1G_10725, SS1G_10755, SS1G_11350, SS1G_11663, SS1G_13834, SS1G_13837
Zinc finger C2H2 superfamily, and Transcription factor TFIIIC complex: SS1G_01109, SS1G_01198, SS1G_01684, SS1G_04172, SS1G_05250, SS1G_05306, SS1G_06370, SS1G_06968, SS1G_06985, SS1G_07308, SS1G_07697, SS1G_07699, SS1G_07870, SS1G_08750, SS1G_08802, SS1G_09765, SS1G_10258, SS1G_10725, SS1G_10755, SS1G_11350, SS1G_11663
Mixed, incl. rRNA (uridine-N3-)-methyltransferase activity, and Host cell cytoplasm: SS1G_01198, SS1G_01684, SS1G_05306, SS1G_07699, SS1G_08802, SS1G_09765, SS1G_10258, SS1G_10755, SS1G_11350
Transcription factor TFIIIC complex, and Histidine phosphatase superfamily (branch 1): SS1G_06968, SS1G_06985, SS1G_07308, SS1G_07870, SS1G_11663
Mixed, incl. Protein-cysteine S-acyltransferase activity, and Prenylcysteine lyase: SS1G_02300, SS1G_03168, SS1G_03236, SS1G_03891, SS1G_04025, SS1G_04345, SS1G_04553, PFA4, SS1G_07921, SS1G_08620, SS1G_08934, SS1G_09060, SS1G_09890, SS1G_11348, SS1G_12070, SS1G_13174, SS1G_13940
Mixed, incl. Prenylcysteine lyase, and piRNA metabolic process: SS1G_04025, SS1G_04345, SS1G_07921, SS1G_09060, SS1G_12070, SS1G_13174, SS1G_13940
DHHC palmitoyltransferase: SS1G_02300, SS1G_03168, SS1G_03236, PFA4, SS1G_11348
Mixed, incl. Melanin biosynthetic process, and Elongation factor Tu GTP binding domain: SS1G_02900, SS1G_03289, SS1G_07537, SS1G_11792, SS1G_12691
Mixed, incl. RNA polymerase II cis-regulatory region sequence-specific DNA binding, and CCAAT-binding factor complex: SS1G_00061, SS1G_00092, SS1G_00183, SS1G_00580, SS1G_00669, SS1G_00860, SS1G_01007, SS1G_01053, SS1G_01161, SS1G_01725, SS1G_02155, SS1G_03296, SS1G_03826, SS1G_03912, SS1G_04003, SS1G_04004, SS1G_04005, SS1G_04006, SS1G_04303, SS1G_04420, SS1G_04522, SS1G_04676, SS1G_04732, SS1G_05040, SS1G_05340, SS1G_05588, SS1G_07360, SS1G_07451, SS1G_07824, SS1G_08115, SS1G_08183, SS1G_08195, SS1G_08523, SS1G_08576, SS1G_08681, SS1G_09111, SS1G_09470, SS1G_10550, SS1G_11157, SS1G_11592, SS1G_12204, SS1G_12237, SS1G_12309, SS1G_11954, SS1G_12639, SS1G_13305, SS1G_13379, SS1G_14043, SS1G_14054, SS1G_14330, SS1G_14345
Mixed, incl. RNA polymerase II transcription regulatory region sequence-specific DNA binding, and CCAAT-binding factor complex: SS1G_00092, SS1G_00183, SS1G_00580, SS1G_00669, SS1G_00860, SS1G_01007, SS1G_01053, SS1G_01161, SS1G_01725, SS1G_02155, SS1G_03296, SS1G_03826, SS1G_04003, SS1G_04004, SS1G_04005, SS1G_04006, SS1G_04420, SS1G_04522, SS1G_04676, SS1G_04732, SS1G_05040, SS1G_05340, SS1G_05588, SS1G_07360, SS1G_07451, SS1G_07824, SS1G_08183, SS1G_08195, SS1G_08523, SS1G_08576, SS1G_09111, SS1G_09470, SS1G_11157, SS1G_11592, SS1G_12237, SS1G_12309, SS1G_11954, SS1G_12639, SS1G_13305, SS1G_13379, SS1G_14043, SS1G_14054, SS1G_14330, SS1G_14345
Mixed, incl. Deactivation of the beta-catenin transactivating complex, and CCAAT-binding factor complex: SS1G_00092, SS1G_00183, SS1G_00669, SS1G_00860, SS1G_01007, SS1G_01161, SS1G_01725, SS1G_02155, SS1G_04003, SS1G_04004, SS1G_04005, SS1G_04006, SS1G_04420, SS1G_04732, SS1G_05040, SS1G_05340, SS1G_07451, SS1G_07824, SS1G_08183, SS1G_08523, SS1G_08576, SS1G_09111, SS1G_11157, SS1G_11592, SS1G_12237, SS1G_12309, SS1G_11954, SS1G_12639, SS1G_13305, SS1G_13379, SS1G_14054, SS1G_14330, SS1G_14345
Mixed, incl. Deactivation of the beta-catenin transactivating complex, and Nuclear Receptor transcription pathway: SS1G_00092, SS1G_01007, SS1G_01161, SS1G_02155, SS1G_05340, SS1G_07451, SS1G_09111, SS1G_11592, SS1G_12237, SS1G_12309, SS1G_12639, SS1G_13305, SS1G_13379, SS1G_14330, SS1G_14345
Mixed, incl. Low temperature requirement A, and Clr5 domain: SS1G_07451, SS1G_09111, SS1G_11592, SS1G_12309, SS1G_14345
Deactivation of the beta-catenin transactivating complex, and Protein of unknown function DUF3405: SS1G_00092, SS1G_01007, SS1G_01161, SS1G_02155, SS1G_05340, SS1G_14330
Mixed, incl. Rix1 complex, and protein-RNA complex remodeling: SS1G_00845, SS1G_04380, ipi1, SS1G_09162, SS1G_09678
Mixed, incl. CCAAT-binding factor complex, and Transcription factor GATA: SS1G_00183, SS1G_00669, SS1G_00860, SS1G_01725, SS1G_04420, SS1G_04732, SS1G_05040, SS1G_07824, SS1G_08183, SS1G_08523, SS1G_08576, SS1G_11157, SS1G_11954, SS1G_14054
Mixed, incl. Cell part morphogenesis, and Transcription factor GATA: SS1G_00669, SS1G_04732, SS1G_08183, SS1G_08523, SS1G_14054
CCAAT-binding factor complex, and Gti1/Pac2 family: SS1G_00183, SS1G_01725, SS1G_04420, SS1G_08576, SS1G_11157, SS1G_11954
Mixed, incl. Fork head domain, and Actin monomer binding: SS1G_00580, SS1G_03826, SS1G_04522, SS1G_04676, SS1G_05588, SS1G_07360, SS1G_09470
Mixed, incl. Antibiotic biosynthesis monooxygenase, and Respiratory chain complex II assembly: SS1G_00061, SS1G_03912, SS1G_04303, SS1G_08115, SS1G_10550
Mixed, incl. PAS domain superfamily, and Velvet factor: SS1G_00389, SS1G_00416, SS1G_00966, SS1G_01379, SS1G_02240, SS1G_02650, SS1G_04810, SS1G_05949, SS1G_06792, efg1, SS1G_07418, SS1G_07531, SS1G_07626, SS1G_08156, SS1G_09707, SS1G_10366, SS1G_12238, SS1G_11953, SS1G_13512, SS1G_14049
Mixed, incl. Velvet factor, and Conidium formation: SS1G_00389, SS1G_00416, SS1G_00966, SS1G_04810, SS1G_05949, SS1G_06792, efg1, SS1G_07626, SS1G_08156, SS1G_10366
Mixed, incl. PcG protein complex, and KilA/APSES-type HTH, DNA-binding: SS1G_00966, SS1G_06792, efg1, SS1G_08156, SS1G_10366
Velvet factor, and Conidium formation: SS1G_00389, SS1G_00416, SS1G_04810, SS1G_05949, SS1G_07626
PAS fold, and Photoreceptor activity: SS1G_01379, SS1G_02650, SS1G_12238, SS1G_11953, SS1G_13512
Myb domain, and Immunoglobulin-like fold: SS1G_02974, SS1G_03665, SS1G_07841, SS1G_08745, SS1G_12488
Mixed, incl. Endoribonuclease complex, and WSC domain: SS1G_00567, SS1G_00978, SS1G_01378, SS1G_01524, SS1G_02028, SS1G_02112, SS1G_02195, SS1G_02207, SS1G_03685, SS1G_03822, SS1G_03934, SS1G_04823, SS1G_05079, SS1G_05265, SS1G_05271, SS1G_06021, SS1G_06743, SS1G_06745, SS1G_06954, SS1G_06986, SS1G_07169, SS1G_08346, SS1G_08479, SS1G_09027, SS1G_09340, SS1G_09451, SS1G_09596, SS1G_09635, SS1G_10930, SS1G_11239, SS1G_11658, SS1G_12242, SS1G_11809, SS1G_11859, SS1G_11910, SS1G_12917, SS1G_13585, SS1G_13817
Mixed, incl. Dual specificity phosphatase, catalytic domain, and Circularly permuted (CP)-type guanine nucleotide-binding (G) domain: SS1G_03658, SS1G_03964, SS1G_08822, SS1G_13509, SS1G_13678
Mixed, incl. Endoribonuclease complex, and tRNA splicing, via endonucleolytic cleavage and ligation: SS1G_00567, SS1G_00978, SS1G_01524, SS1G_02112, SS1G_02195, SS1G_02207, SS1G_03822, SS1G_03934, SS1G_04823, SS1G_05079, SS1G_05265, SS1G_05271, SS1G_06021, SS1G_06743, SS1G_06745, SS1G_06954, SS1G_06986, SS1G_07169, SS1G_08346, SS1G_08479, SS1G_09027, SS1G_09340, SS1G_09451, SS1G_09635, SS1G_10930, SS1G_11658, SS1G_12242, SS1G_11809, SS1G_11859, SS1G_11910, SS1G_12917, SS1G_13585, SS1G_13817
Endoribonuclease complex, and tRNA splicing, via endonucleolytic cleavage and ligation: SS1G_00567, SS1G_01524, SS1G_02112, SS1G_02195, SS1G_02207, SS1G_03822, SS1G_03934, SS1G_04823, SS1G_05079, SS1G_05265, SS1G_05271, SS1G_06743, SS1G_06745, SS1G_06954, SS1G_06986, SS1G_07169, SS1G_08346, SS1G_08479, SS1G_09027, SS1G_09451, SS1G_09635, SS1G_10930, SS1G_11658, SS1G_12242, SS1G_11809, SS1G_11859, SS1G_13585, SS1G_13817
Endoribonuclease complex: SS1G_00567, SS1G_01524, SS1G_02195, SS1G_02207, SS1G_05265, SS1G_05271, SS1G_06745, SS1G_06986, SS1G_07169, SS1G_08346, SS1G_08479, SS1G_09027, SS1G_09451, SS1G_12242, SS1G_11809, SS1G_13585
Nucleolar ribonuclease P complex, and rRNA primary transcript binding: SS1G_00567, SS1G_02207, SS1G_05265, SS1G_05271, SS1G_06745, SS1G_08346, SS1G_09027, SS1G_09451, SS1G_12242, SS1G_13585
Ribonuclease MRP complex: SS1G_05265, SS1G_08346, SS1G_09027, SS1G_09451, SS1G_12242
Mixed, incl. Macro domain, and Phosphotransferase KptA/Tpt1: SS1G_03822, SS1G_04823, SS1G_05079, SS1G_06743, SS1G_06954, SS1G_10930, SS1G_11658, SS1G_13817
Mixed, incl. Extracellular polysaccharide metabolic process, and Impact family: SS1G_00201, SS1G_00516, SS1G_01979, SS1G_02012, SS1G_02347, SS1G_02587, SS1G_04138, SS1G_04650, SS1G_04861, SS1G_05669, SS1G_05729, SS1G_06635, SS1G_07928, SS1G_09125, SS1G_09861, SS1G_10159, SS1G_11531, SS1G_12085, SS1G_14067
Mixed, incl. Impact family, and P-type ATPase, subfamily V: SS1G_00201, SS1G_01979, SS1G_02012, SS1G_04650, SS1G_04861, SS1G_05729, SS1G_06635, SS1G_10159, SS1G_11531, SS1G_12085
